One subsystem of EMBL GEMs Bdellovibrio exovorus JSS, a genome-scale metabolic model of Bdellovibrio exovorus JSS: 10 reactions and 5 genes.
The model file names no subsystems; reactions are grouped by the subsystem or pathway that their identifiers have in BiGG, VMH, KEGG or MetaCyc, so a group may be only a fragment of its pathway.

reaction | equation | compartment | EC | gene rule | PMID
D-serine dehydrogenase | NADP+ + D-Serine <=> 2-Aminomalonate semialdehyde + H+ + NADPH | cytosol | - | WP_041575181.1 | -
L-serine dehydrogenase | NADP+ + L-Serine <=> 2-Aminomalonate semialdehyde + H+ + NADPH | cytosol | 1.1.1.276 | WP_041575181.1 | -
Glycerate kinase | ATP + (R)-Glycerate => D-Glycerate 2-phosphate + ADP + H+ | cytosol | 2.7.1.31 | - | -
Phosphoglycerate dehydrogenase | 3-Phospho-D-glycerate + NAD+ => 3-Phosphohydroxypyruvate + H+ + NADH | cytosol | 1.1.1.95 | WP_015470549.1 or WP_041575958.1 | -
Phosphoserine transaminase | 3-Phosphohydroxypyruvate + L-Glutamate => 2-Oxoglutarate + O-Phospho-L-serine | cytosol | 2.6.1.52 | - | -
Phosphoserine phosphatase (L-serine) | H2O + O-Phospho-L-serine => Phosphate + L-Serine | cytosol | 3.1.3.3 | - | -
Glycine hydroxymethyltransferase, reversible | L-Serine + 5,6,7,8-Tetrahydrofolate <=> Glycine + H2O + 5,10-Methylenetetrahydrofolate | cytosol | 2.1.2.1 | WP_015470032.1 | -
Glycine C-acetyltransferase | Acetyl-CoA + Glycine <=> L-2-Amino-3-oxobutanoate + CoA | cytosol | 2.3.1.37 | - | -
L-serine deaminase | L-Serine => Ammonium + Pyruvate | cytosol | 4.3.1.19 | WP_015469540.1 | -
Sarcosine oxidase | H2O + O2 + Sarcosine => Formaldehyde + Glycine + Hydrogen peroxide | cytosol | 1.5.3.1 | - | -

Genes: WP_041575181.1, WP_015470032.1, WP_015470549.1, WP_041575958.1, WP_015469540.1

Subsystem: Glycine and Serine Metabolism